A KEGG organism pathway
Organism: Sphingorhabdus lutea (Prokaryotes > Bacteria > Alphaproteobacteria > Sphingorhabdus)
Projected from a reference pathway through KEGG orthologs, so not all of it need apply to this organism.

[Reaction sequence 1 (genes listed for only part of it)]
Step 1: Palmitoyl-CoA => trans-Hexadec-2-enoyl-CoA. Palmitoyl-CoA + FAD <=> trans-Hexadec-2-enoyl-CoA + FADH2 (R01279, EC 1.3.8.7). Catalysed by acyl-CoA dehydrogenase: LPB140_04895, LPB140_07705, LPB140_11860.
Step 2: trans-Hexadec-2-enoyl-CoA <=> (S)-3-Hydroxyhexadecanoyl-CoA. (S)-3-Hydroxyhexadecanoyl-CoA <=> trans-Hexadec-2-enoyl-CoA + H2O (R04738, EC 4.2.1.17). Catalysed by enoyl-CoA hydratase: LPB140_10255; 3-hydroxyacyl-CoA dehydrogenase / enoyl-CoA hydratase / 3-hydroxybutyryl-CoA epimerase: LPB140_11160.
Step 3: (S)-3-Hydroxyhexadecanoyl-CoA <=> 3-Oxopalmitoyl-CoA. (S)-3-Hydroxyhexadecanoyl-CoA + NAD+ <=> 3-Oxopalmitoyl-CoA + NADH + H+ (R04737, EC 1.1.1.35). Catalysed by 3-hydroxyacyl-CoA dehydrogenase / enoyl-CoA hydratase / 3-hydroxybutyryl-CoA epimerase: LPB140_11160.
Step 4: 3-Oxopalmitoyl-CoA <=> Tetradecanoyl-CoA + Acetyl-CoA. Tetradecanoyl-CoA + Acetyl-CoA <=> CoA + 3-Oxopalmitoyl-CoA (R03991, EC 2.3.1.16). Catalysed by acetyl-CoA acyltransferase: LPB140_02185, LPB140_04225.
Step 5: Tetradecanoyl-CoA => trans-Tetradec-2-enoyl-CoA. Tetradecanoyl-CoA + FAD <=> trans-Tetradec-2-enoyl-CoA + FADH2 (R03990, EC 1.3.8.7). Catalysed by acyl-CoA dehydrogenase: LPB140_04895, LPB140_07705, LPB140_11860.
Step 6: trans-Tetradec-2-enoyl-CoA <=> (S)-3-Hydroxytetradecanoyl-CoA. (S)-3-Hydroxytetradecanoyl-CoA <=> trans-Tetradec-2-enoyl-CoA + H2O (R04740, EC 4.2.1.17). Catalysed by enoyl-CoA hydratase: LPB140_10255; 3-hydroxyacyl-CoA dehydrogenase / enoyl-CoA hydratase / 3-hydroxybutyryl-CoA epimerase: LPB140_11160.
Step 7: (S)-3-Hydroxytetradecanoyl-CoA <=> 3-Oxotetradecanoyl-CoA. (S)-3-Hydroxytetradecanoyl-CoA + NAD+ <=> 3-Oxotetradecanoyl-CoA + NADH (R04739, EC 1.1.1.35). Catalysed by 3-hydroxyacyl-CoA dehydrogenase / enoyl-CoA hydratase / 3-hydroxybutyryl-CoA epimerase: LPB140_11160.
Step 8: 3-Oxotetradecanoyl-CoA <=> Lauroyl-CoA + Acetyl-CoA. Lauroyl-CoA + Acetyl-CoA <=> CoA + 3-Oxotetradecanoyl-CoA (R03858, EC 2.3.1.16). Catalysed by acetyl-CoA acyltransferase: LPB140_02185, LPB140_04225.
Step 9: Lauroyl-CoA => 2-trans-Dodecenoyl-CoA. Lauroyl-CoA + FAD <=> 2-trans-Dodecenoyl-CoA + FADH2 (R03857, EC 1.3.8.7). Catalysed by acyl-CoA dehydrogenase: LPB140_04895, LPB140_07705, LPB140_11860.
Step 10: 2-trans-Dodecenoyl-CoA <=> (S)-3-Hydroxydodecanoyl-CoA. (S)-3-Hydroxydodecanoyl-CoA <=> 2-trans-Dodecenoyl-CoA + H2O (R04170, EC 4.2.1.17). Catalysed by enoyl-CoA hydratase: LPB140_10255; 3-hydroxyacyl-CoA dehydrogenase / enoyl-CoA hydratase / 3-hydroxybutyryl-CoA epimerase: LPB140_11160.
Step 11: (S)-3-Hydroxydodecanoyl-CoA <=> 3-Oxododecanoyl-CoA. (S)-3-Hydroxydodecanoyl-CoA + NAD+ <=> 3-Oxododecanoyl-CoA + NADH + H+ (R04741, EC 1.1.1.35). Catalysed by 3-hydroxyacyl-CoA dehydrogenase / enoyl-CoA hydratase / 3-hydroxybutyryl-CoA epimerase: LPB140_11160.
Step 12: 3-Oxododecanoyl-CoA <=> Decanoyl-CoA + Acetyl-CoA. Decanoyl-CoA + Acetyl-CoA <=> CoA + 3-Oxododecanoyl-CoA (R04742, EC 2.3.1.16). Catalysed by acetyl-CoA acyltransferase: LPB140_02185, LPB140_04225.
Step 13: Decanoyl-CoA => trans-Dec-2-enoyl-CoA. Decanoyl-CoA + FAD <=> trans-Dec-2-enoyl-CoA + FADH2 (R04754, EC 1.3.8.7). Catalysed by acyl-CoA dehydrogenase: LPB140_04895, LPB140_07705, LPB140_11860.
Step 14: trans-Dec-2-enoyl-CoA <=> (S)-Hydroxydecanoyl-CoA. (S)-Hydroxydecanoyl-CoA <=> trans-Dec-2-enoyl-CoA + H2O (R04744, EC 4.2.1.17). Catalysed by enoyl-CoA hydratase: LPB140_10255; 3-hydroxyacyl-CoA dehydrogenase / enoyl-CoA hydratase / 3-hydroxybutyryl-CoA epimerase: LPB140_11160.
Step 15: (S)-Hydroxydecanoyl-CoA <=> 3-Oxodecanoyl-CoA. Reaction R04743. No gene is listed for this step.
Step 16: 3-Oxodecanoyl-CoA <=> Octanoyl-CoA + Acetyl-CoA. Octanoyl-CoA + Acetyl-CoA <=> CoA + 3-Oxodecanoyl-CoA (R03778, EC 2.3.1.16). Catalysed by acetyl-CoA acyltransferase: LPB140_02185, LPB140_04225.
Step 17: Octanoyl-CoA => trans-Oct-2-enoyl-CoA. Octanoyl-CoA + FAD <=> trans-Oct-2-enoyl-CoA + FADH2 (R03777, EC 1.3.8.7). Catalysed by acyl-CoA dehydrogenase: LPB140_04895, LPB140_07705, LPB140_11860.
Step 18: trans-Oct-2-enoyl-CoA <=> (S)-3-Hydroxyoctanoyl-CoA. (S)-3-Hydroxyoctanoyl-CoA <=> trans-Oct-2-enoyl-CoA + H2O (R04746, EC 4.2.1.17). Catalysed by enoyl-CoA hydratase: LPB140_10255; 3-hydroxyacyl-CoA dehydrogenase / enoyl-CoA hydratase / 3-hydroxybutyryl-CoA epimerase: LPB140_11160.
Step 19: (S)-3-Hydroxyoctanoyl-CoA <=> 3-Oxooctanoyl-CoA. (S)-3-Hydroxyoctanoyl-CoA + NAD+ <=> 3-Oxooctanoyl-CoA + NADH + H+ (R04745, EC 1.1.1.35). Catalysed by 3-hydroxyacyl-CoA dehydrogenase / enoyl-CoA hydratase / 3-hydroxybutyryl-CoA epimerase: LPB140_11160.
Step 20: 3-Oxooctanoyl-CoA <=> Hexanoyl-CoA + Acetyl-CoA. Hexanoyl-CoA + Acetyl-CoA <=> CoA + 3-Oxooctanoyl-CoA (R04747, EC 2.3.1.16). Catalysed by acetyl-CoA acyltransferase: LPB140_02185, LPB140_04225.
Step 21: Hexanoyl-CoA => trans-Hex-2-enoyl-CoA. Hexanoyl-CoA + FAD <=> trans-Hex-2-enoyl-CoA + FADH2 (R04751, EC 1.3.8.7). Catalysed by acyl-CoA dehydrogenase: LPB140_04895, LPB140_07705, LPB140_11860.
Step 22: trans-Hex-2-enoyl-CoA <=> (S)-Hydroxyhexanoyl-CoA. (S)-Hydroxyhexanoyl-CoA <=> trans-Hex-2-enoyl-CoA + H2O (R04749, EC 4.2.1.17). Catalysed by enoyl-CoA hydratase: LPB140_10255; 3-hydroxyacyl-CoA dehydrogenase / enoyl-CoA hydratase / 3-hydroxybutyryl-CoA epimerase: LPB140_11160.
Step 23: (S)-Hydroxyhexanoyl-CoA <=> 3-Oxohexanoyl-CoA. (S)-Hydroxyhexanoyl-CoA + NAD+ <=> 3-Oxohexanoyl-CoA + NADH + H+ (R04748, EC 1.1.1.35). Catalysed by 3-hydroxyacyl-CoA dehydrogenase / enoyl-CoA hydratase / 3-hydroxybutyryl-CoA epimerase: LPB140_11160.
Step 24: 3-Oxohexanoyl-CoA <=> Butanoyl-CoA + Acetyl-CoA. Acetyl-CoA + Butanoyl-CoA <=> CoA + 3-Oxohexanoyl-CoA (R01177, EC 2.3.1.16, 2.3.1.9). Catalysed by acetyl-CoA C-acetyltransferase: LPB140_04495, LPB140_05670, LPB140_11165, LPB140_02185, LPB140_04225.
Step 25: Butanoyl-CoA => Crotonoyl-CoA. Butanoyl-CoA + FAD <=> FADH2 + Crotonoyl-CoA (R01175, EC 1.3.8.7). Catalysed by acyl-CoA dehydrogenase: LPB140_04895, LPB140_07705, LPB140_11860.
Step 26: Crotonoyl-CoA <=> (S)-3-Hydroxybutanoyl-CoA. (S)-3-Hydroxybutanoyl-CoA <=> Crotonoyl-CoA + H2O (R03026, EC 4.2.1.17). Catalysed by enoyl-CoA hydratase: LPB140_10255; 3-hydroxyacyl-CoA dehydrogenase / enoyl-CoA hydratase / 3-hydroxybutyryl-CoA epimerase: LPB140_11160.
Step 27: (S)-3-Hydroxybutanoyl-CoA <=> Acetoacetyl-CoA. (S)-3-Hydroxybutanoyl-CoA + NAD+ <=> Acetoacetyl-CoA + NADH + H+ (R01975, EC 1.1.1.35). Catalysed by 3-hydroxyacyl-CoA dehydrogenase / enoyl-CoA hydratase / 3-hydroxybutyryl-CoA epimerase: LPB140_11160.
Step 28: Acetoacetyl-CoA <=> Acetyl-CoA. 2 Acetyl-CoA <=> CoA + Acetoacetyl-CoA (R00238, EC 2.3.1.16, 2.3.1.9). Catalysed by acetyl-CoA C-acetyltransferase: LPB140_04495, LPB140_05670, LPB140_11165, LPB140_02185, LPB140_04225.

[Further reactions]
  Hexadecanoic acid <=> Palmitoyl-CoA. ATP + Hexadecanoic acid + CoA <=> AMP + Palmitoyl-CoA + Diphosphate (R01280, EC 6.2.1.3). Catalysed by long-chain-fatty-acid---CoA ligase: LPB140_04710, LPB140_10855.
  (S)-3-Hydroxybutanoyl-CoA <=> (R)-3-Hydroxybutanoyl-CoA (R03276, EC 5.1.2.3). Catalysed by 3-hydroxyacyl-CoA dehydrogenase / enoyl-CoA hydratase / 3-hydroxybutyryl-CoA epimerase: LPB140_11160.
  Glutaryl-CoA => Crotonoyl-CoA. Glutaryl-CoA + FAD <=> FADH2 + Crotonoyl-CoA + CO2 (R02487, EC 1.3.8.6). Catalysed by glutaryl-CoA dehydrogenase: LPB140_04990.
  Primary alcohol <=> Aldehyde. Primary alcohol + NAD+ <=> Aldehyde + NADH + H+ (R00623, EC 1.1.1.1). Catalysed by S-(hydroxymethyl)glutathione dehydrogenase / alcohol dehydrogenase: LPB140_04890, LPB140_05400.
  Oxidized rubredoxin => Reduced rubredoxin. 2 Reduced rubredoxin + NAD+ + H+ <=> 2 Oxidized rubredoxin + NADH (R02000, EC 1.18.1.3). Catalysed by 3-phenylpropionate/trans-cinnamate dioxygenase ferredoxin reductase component: LPB140_05875.

The pathway described above: Fatty acid degradation - Sphingorhabdus lutea
KEGG pathway sphl00071
Class: Metabolism > Lipid metabolism

[Modules complete in this genome]
  beta-Oxidation, acyl-CoA synthesis (M00086)
  beta-Oxidation (M00087)
